Pathway: One carbon pool by folate - Haliaeetus albicilla (white-tailed eagle)
KEGG pathway hald00670
Organism: Haliaeetus albicilla (white-tailed eagle) (Eukaryotes > Animals > Birds > Accipitriformes)
The steps and any description are KEGG's general ones. This genome's genes are matched to them by orthology.
Class: Metabolism > Metabolism of cofactors and vitamins

[C1-unit interconversion, eukaryotes (module M00141, complete in this genome)]
1) Tetrahydrofolate <=> 5,10-Methylenetetrahydrofolate. 5,10-Methylenetetrahydrofolate + Glycine + H2O <=> Tetrahydrofolate + L-Serine (R00945, EC 2.1.2.1). Catalysed by glycine hydroxymethyltransferase: SHMT1 (104318172).
2) 5,10-Methylenetetrahydrofolate <=> 5,10-Methenyltetrahydrofolate. 5,10-Methylenetetrahydrofolate + NADP+ <=> 5,10-Methenyltetrahydrofolate + NADPH (R01220, EC 1.5.1.5). Catalysed by methylenetetrahydrofolate dehydrogenase (NADP+) / methenyltetrahydrofolate cyclohydrolase / formyltetrahydrofolate synthetase: MTHFD1 (104319058). Alternatively: 5,10-Methylenetetrahydrofolate + NAD+ <=> 5,10-Methenyltetrahydrofolate + NADH (R01218, EC 1.5.1.15). Catalysed by methylenetetrahydrofolate dehydrogenase(NAD+) / 5,10-methenyltetrahydrofolate cyclohydrolase: MTHFD2L (104317828), MTHFD2 (104311299).
3) 5,10-Methenyltetrahydrofolate <=> 10-Formyltetrahydrofolate. 5,10-Methenyltetrahydrofolate + H2O <=> 10-Formyltetrahydrofolate + H+ (R01655, EC 3.5.4.9). Catalysed by methylenetetrahydrofolate dehydrogenase (NADP+) / methenyltetrahydrofolate cyclohydrolase / formyltetrahydrofolate synthetase: MTHFD1; methylenetetrahydrofolate dehydrogenase(NAD+) / 5,10-methenyltetrahydrofolate cyclohydrolase: MTHFD2L, MTHFD2.
4) 10-Formyltetrahydrofolate <=> Tetrahydrofolate. Tetrahydrofolate + Formate + ATP <=> ADP + Orthophosphate + 10-Formyltetrahydrofolate (R00943, EC 6.3.4.3). Catalysed by methylenetetrahydrofolate dehydrogenase (NADP+) / methenyltetrahydrofolate cyclohydrolase / formyltetrahydrofolate synthetase: MTHFD1.

[Further reactions]
* 5-Methyltetrahydrofolate <=> Tetrahydrofolate. 5-Methyltetrahydrofolate + L-Homocysteine <=> Tetrahydrofolate + L-Methionine (R00946, EC 2.1.1.13). Catalysed by 5-methyltetrahydrofolate--homocysteine methyltransferase: MTR (104315376).
* 5,10-Methylenetetrahydrofolate => 5-Methyltetrahydrofolate. 5-Methyltetrahydrofolate + NADP+ <=> 5,10-Methylenetetrahydrofolate + NADPH + H+ (R01224, EC 1.5.1.53). Catalysed by methylenetetrahydrofolate reductase (NADPH): MTHFR (104317869).
* 5,10-Methylenetetrahydrofolate <=> Dihydrofolate. dUMP + 5,10-Methylenetetrahydrofolate <=> Dihydrofolate + dTMP (R02101, EC 2.1.1.45). Catalysed by thymidylate synthase: TYMS (104317594).
* Dihydrofolate <=> Tetrahydrofolate. Tetrahydrofolate + NAD+ <=> Dihydrofolate + NADH + H+ (R00936, EC 1.5.1.3). Catalysed by dihydrofolate reductase: DHFR (104312269).
* Dihydrofolate <=> Tetrahydrofolate. Tetrahydrofolate + NADP+ <=> Dihydrofolate + NADPH + H+ (R00939, EC 1.5.1.3). Catalysed by dihydrofolate reductase: DHFR.
* Folinic acid => 5,10-Methenyltetrahydrofolate. ATP + Folinic acid + H+ <=> ADP + Orthophosphate + 5,10-Methenyltetrahydrofolate (R02301, EC 6.3.3.2). Catalysed by 5-formyltetrahydrofolate cyclo-ligase: MTHFS (104321774).
* 5,10-Methenyltetrahydrofolate <=> 5-Formiminotetrahydrofolate. 5-Formiminotetrahydrofolate + H+ <=> 5,10-Methenyltetrahydrofolate + Ammonia (R02302, EC 4.3.1.4). Catalysed by glutamate formiminotransferase / formiminotetrahydrofolate cyclodeaminase: FTCD (104315254).
* 5-Formiminotetrahydrofolate <=> Tetrahydrofolate. 5-Formiminotetrahydrofolate + L-Glutamate <=> Tetrahydrofolate + N-Formimino-L-glutamate (R02287, EC 2.1.2.5). Catalysed by glutamate formiminotransferase / formiminotetrahydrofolate cyclodeaminase: FTCD.
* 5,10-Methenyltetrahydrofolate => Tetrahydrofolate. 5'-Phosphoribosylglycinamide + 5,10-Methenyltetrahydrofolate + H2O <=> 5'-Phosphoribosyl-N-formylglycinamide + Tetrahydrofolate (R04326, EC 2.1.2.2). Catalysed by phosphoribosylamine--glycine ligase / phosphoribosylglycinamide formyltransferase / phosphoribosylformylglycinamidine cyclo-ligase: GART (104310807), 104317815.
* Folinic acid => Tetrahydrofolate. Folinic acid + L-Glutamate <=> Tetrahydrofolate + N-Formyl-L-glutamate (R03189, EC 2.1.2.5). Catalysed by glutamate formiminotransferase / formiminotetrahydrofolate cyclodeaminase: FTCD.
* 10-Formyltetrahydrofolate => Tetrahydrofolate. 10-Formyltetrahydrofolate + NADP+ + H2O <=> Tetrahydrofolate + CO2 + NADPH + H+ (R00941, EC 1.5.1.6). Catalysed by formyltetrahydrofolate dehydrogenase: ALDH1L2 (104318351).
* 10-Formyltetrahydrofolate => Tetrahydrofolate. L-Methionyl-tRNA + 10-Formyltetrahydrofolate <=> Tetrahydrofolate + N-Formylmethionyl-tRNA (R03940, EC 2.1.2.9). Catalysed by methionyl-tRNA formyltransferase: MTFMT (104321179).
* 10-Formyltetrahydrofolate <=> Tetrahydrofolate. 10-Formyltetrahydrofolate + 5'-Phosphoribosylglycinamide <=> Tetrahydrofolate + 5'-Phosphoribosyl-N-formylglycinamide (R04325, EC 2.1.2.2). Catalysed by phosphoribosylamine--glycine ligase / phosphoribosylglycinamide formyltransferase / phosphoribosylformylglycinamidine cyclo-ligase: GART, 104317815.
* 10-Formyltetrahydrofolate <=> Tetrahydrofolate. 10-Formyltetrahydrofolate + 1-(5'-Phosphoribosyl)-5-amino-4-imidazolecarboxamide <=> Tetrahydrofolate + 1-(5'-Phosphoribosyl)-5-formamido-4-imidazolecarboxamide (R04560, EC 2.1.2.3). Catalysed by phosphoribosylaminoimidazolecarboxamide formyltransferase / IMP cyclohydrolase: ATIC (104323571).
* Folate => Tetrahydrofolate. Tetrahydrofolate + 2 NAD+ <=> Folate + 2 NADH + 2 H+ (R00937, EC 1.5.1.3). Catalysed by dihydrofolate reductase: DHFR.
* Folate => Tetrahydrofolate. Tetrahydrofolate + 2 NADP+ <=> Folate + 2 NADPH + 2 H+ (R00940, EC 1.5.1.3). Catalysed by dihydrofolate reductase: DHFR.
* Folate <=> Dihydrofolate. Dihydrofolate + NAD+ <=> Folate + NADH + H+ (R02235, EC 1.5.1.3). Catalysed by dihydrofolate reductase: DHFR.
* Folate <=> Dihydrofolate. Dihydrofolate + NADP+ <=> Folate + NADPH + H+ (R02236, EC 1.5.1.3). Catalysed by dihydrofolate reductase: DHFR.

[Modules complete in this genome]
* Methionine degradation (M00035)
* C1-unit interconversion, eukaryotes (M00141)
* Cysteine biosynthesis, homocysteine + serine => cysteine (M00338)
* Betaine biosynthesis, choline => betaine (M00555)
